AGORA2 Pediococcus acidilactici ERR2221333: Citric acid cycle
Organism: Pediococcus acidilactici ERR2221333
9 reactions and 6 genes.
Reactions are grouped by the subsystem they have in other AGORA2 strains.

- Citrate → Acetate + Oxaloacetate in the cytoplasm. Citrate Lyase (EC 4.1.3.6), encoded by ERR2221333.contigs.RAST.CDS.1595 or ERR2221333.contigs.RAST.CDS.1596 or ERR2221333.contigs.RAST.CDS.1594.
- FAD + L-malate ⇌ FADH2 + Oxaloacetate in the cytoplasm. (S)-Malate:FAD oxidoreductase (EC 1.1.5.4), no gene assigned.
- Fumarate + Menaquinol 8 → Menaquinone 8 + Succinate in the cytoplasm. fumarate reductase (EC 1.3.99.1), encoded by unknown genes and ERR2221333.contigs.RAST.CDS.429 and unknown genes.
- FAD + Succinate ⇌ FADH2 + Fumarate in the cytoplasm. succinate dehydrogenase (EC 1.3.5.2), encoded by ERR2221333.contigs.RAST.CDS.429.
- 2-Demethylmenaquinol 8 + Fumarate → 2-Demethylmenaquinone 8 + Succinate in the cytoplasm. fumarate reductase (EC 1.3.99.1), encoded by unknown genes and ERR2221333.contigs.RAST.CDS.429 and unknown genes.
- Ubiquinone-8 + Succinate → Fumarate + Ubiquinol-8 in the cytoplasm. succinate dehydrogenase (irreversible) (EC 1.3.5.2), encoded by unknown genes and ERR2221333.contigs.RAST.CDS.429 and unknown gene.
- Fumarate + Ubiquinol-8 → Ubiquinone-8 + Succinate in the cytoplasm. fumarate reductase (EC 1.3.99.1), no gene assigned.
- Fumarate + H2O ⇌ L-malate in the cytoplasm. Fumarase (EC 4.2.1.2), encoded by ERR2221333.contigs.RAST.CDS.253.
- L-malate + NAD+ → CO2 + NADH + Pyruvate in the cytoplasm. malic enzyme (NAD) (EC 1.1.1.38), encoded by ERR2221333.contigs.RAST.CDS.254.